Organism: Aspergillus flavus NRRL3357. Proteins placed by automatic annotation (unreviewed entries).

Member: 2-(3-amino-3-carboxypropyl)histidine synthase (EC 2.5.1.108). Genes: F9C07_7415 (B8NHD2)
  L-histidyl-[translation elongation factor 2] + S-adenosyl-L-methionine = 2-[(3S)-amino-3-carboxypropyl]-L-histidyl-[translation elongation factor 2] + S-methyl-5'-thioadenosine + H(+) [RHEA:36783]
Member: diphthine methyl ester synthase (EC 2.1.1.314). Genes: F9C07_3624 (B8N6Y6)
  2-[(3S)-amino-3-carboxypropyl]-L-histidyl-[translation elongation factor 2] + 4 S-adenosyl-L-methionine = diphthine methyl ester-[translation elongation factor 2] + 4 S-adenosyl-L-homocysteine + 3 H(+) [RHEA:42652]
Member. Genes: F9C07_2034 (B8N0X4)
  2 [3Fe-4S](0)-[protein] + 2 Fe(2+)-[Dph3] + NADH = 2 [4Fe-4S](1+)-[protein] + 2 [Dph3] + NAD(+) + H(+) [RHEA:71239]
  [3Fe-4S](1+)-[protein] + Fe(2+)-[Dph3] = [3Fe-4S](0)-[protein] + Fe(3+)-[Dph3] [RHEA:71235]
Other members. Genes: F9C07_4069 (B8N7G2), F9C07_4802 (B8N9C2)

Pathway: peptidyl-diphthamide biosynthesis (protein modification) in Aspergillus flavus NRRL3357.
